Gut microbiome atlas model msp_1245: genome-scale metabolic model of Parvimonas sp. KA00067 (metagenomic species pangenome msp_1245)
An automatically built model of a metagenomic species pangenome from the Human Gut Microbiome Atlas. It has no gene rules.

The model has 1256 reactions, 1295 metabolites and 0 genes. Metabolites by compartment: cytosol 1160, boundary 134, extracellularC 1.
The model file names no subsystems; reactions are grouped by the subsystem or pathway that their identifiers have in BiGG, VMH, KEGG or MetaCyc, so a group may be only a fragment of its pathway.

Subsystems (reactions, genes):
- Reactions with no subsystem: 364, 0
- Transport: 145, 0
- Exchange and demand reactions: 126, 0
- Purine metabolism: 65, 0
- Pyrimidine metabolism: 49, 0
- Cysteine and methionine metabolism: 26, 0
- Glycine, serine and threonine metabolism: 17, 0
- Aminoacyl-tRNA biosynthesis: 17, 0
- Glycolysis / Gluconeogenesis: 16, 0
- Fatty acid biosynthesis: 16, 0
- Galactose metabolism: 16, 0
- One carbon pool by folate: 16, 0
- Terpenoid backbone biosynthesis: 15, 0
- Porphyrin and chlorophyll metabolism: 14, 0
- Arginine and proline metabolism: 14, 0
- Phenylalanine, tyrosine and tryptophan biosynthesis: 13, 0
- Nicotinate and nicotinamide metabolism: 12, 0
- Glycerolipid metabolism: 12, 0
- Amino sugar and nucleotide sugar metabolism: 11, 0
- Drug metabolism - other enzymes: 11, 0
- Alanine, aspartate and glutamate metabolism: 10, 0
- Glycerophospholipid metabolism: 10, 0
- Citrate cycle (TCA cycle): 9, 0
- Lysine biosynthesis: 9, 0
- Ubiquinone and other terpenoid-quinone biosynthesis: 9, 0
- Peptidoglycan biosynthesis: 9, 0
- Glyoxylate and dicarboxylate metabolism: 8, 0
- Thiamine metabolism: 8, 0
- Fructose and mannose metabolism: 8, 0
- Pentose phosphate pathway: 8, 0
- Fatty Acid Degradation: 8, 0
- Riboflavin metabolism: 7, 0
- Pantothenate and CoA biosynthesis: 7, 0
- Pyruvate metabolism: 7, 0
- Selenocompound metabolism: 7, 0
- Phenylalanine metabolism: 6, 0
- Taurine and hypotaurine metabolism: 6, 0
- Glutathione metabolism: 6, 0
- Pentose and glucuronate interconversions: 6, 0
- Methane metabolism: 5, 0
- Sulfur metabolism: 5, 0
- Folate biosynthesis: 5, 0
- Butanoate metabolism: 5, 0
- Histidine metabolism: 5, 0
- Primary bile acid biosynthesis: 5, 0
- Starch and sucrose metabolism: 4, 0
- Nitrogen metabolism: 4, 0
- Streptomycin biosynthesis: 4, 0
- Propanoate metabolism: 4, 0
- Drug metabolism - cytochrome P450: 4, 0
- Vitamin B6 metabolism: 3, 0
- D-Glutamine and D-glutamate metabolism: 3, 0
- D-Alanine metabolism: 3, 0
- Tryptophan metabolism: 3, 0
- Benzoate degradation: 3, 0
- Ascorbate and aldarate metabolism: 3, 0
- Sphingolipid metabolism: 3, 0
- Lipopolysaccharide biosynthesis: 3, 0
- Lysine degradation: 2, 0
- beta-Alanine metabolism: 2, 0
- Carbon fixation in photosynthetic organisms: 2, 0
- Inositol phosphate metabolism: 2, 0
- Valine, leucine and isoleucine degradation: 2, 0
- Tyrosine metabolism: 2, 0
- Butirosin and neomycin biosynthesis: 2, 0
- Naphthalene degradation: 2, 0
- Arachidonic acid metabolism: 2, 0
- Lipoic acid metabolism: 2, 0
- Chloroalkane and chloroalkene degradation: 2, 0
- (aminomethyl)phosphonate degradation: 1, 0
- pyruvate fermentation to acetate and lactate I: 1, 0
- superoxide radicals degradation: 1, 0
- S-methyl-5-thio-alpha-D-ribose 1-phosphate degradation II: 1, 0
- L-proline biosynthesis II (from arginine): 1, 0
- Synthesis and degradation of ketone bodies: 1, 0
- succinoglycan biosynthesis: 1, 0
- sedoheptulose bisphosphate bypass: 1, 0
- Retinol metabolism: 1, 0
- L-lysine biosynthesis I: 1, 0
- phenylmercury acetate degradation: 1, 0
- L-cysteine degradation III: 1, 0
- Phosphonate and phosphinate metabolism: 1, 0
- lactose degradation II: 1, 0
- Steroid biosynthesis: 1, 0
- Phenylpropanoid biosynthesis: 1, 0
- Biosynthesis of ansamycins: 1, 0
- Bisphenol degradation: 1, 0
- Caprolactam degradation: 1, 0
- Metabolism of xenobiotics by cytochrome P450: 1, 0
- oxalate degradation II: 1, 0
- N-Glycan biosynthesis: 1, 0
- S-adenosyl-L-methionine cycle I: 1, 0
- Ether lipid metabolism: 1, 0
- Glycosphingolipid biosynthesis - ganglio series: 1, 0
- arsenate detoxification I (glutaredoxin): 1, 0
- vancomycin resistance I: 1, 0
- Biosynthesis of unsaturated fatty acids: 1, 0
- Tropane, piperidine and pyridine alkaloid biosynthesis: 1, 0
- superpathway of cytosolic glycolysis (plants), pyruvate dehydrogenase and TCA cycle: 1, 0
- spermine and spermidine degradation I: 1, 0
- superpathway of phospholipid biosynthesis I (bacteria): 1, 0
- Flavone and flavonol biosynthesis: 1, 0
- 1,5-anhydrofructose degradation: 1, 0
- sulfide oxidation III (persulfide dioxygenase): 1, 0
- ATP biosynthesis: 1, 0
- L-leucine degradation I: 1, 0

Biomass reaction Biomass_Bacteria: 54.613 H2O + 59.98 ATP + 0.001787 NAD + 4.5e-05 NADH + 0.000335 NADPH + 0.000112 NADP + 0.000168 CoA + 0.01128 NH3 + 0.000223 FAD + 0.000223 Pyridoxal phosphate + 0.000223 S-Adenosyl-L-methionine + 0.000279 Acetyl-CoA + 0.2557 L-Glutamate + 0.000223 Heme + 0.003008 Mn2+ + 0.5953 Glycine + 0.003008 Zn2+ + 0.4991 L-Alanine + 0.2091 GTP + 0.3334 L-Lysine + 0.2342 L-Aspartate + 0.000223 GSH + 0.00376 Sulfate + 0.2874 L-Arginine + 0.1298 CTP + 0.2557 L-Glutamine + 0.2097 L-Serine + 0.000223 TPP + 0.003008 Cu2+ + 0.1493 L-Methionine + 0.1401 UTP + 0.004512 Ca2+ + 0.05523 L-Tryptophan + 0.18 L-Phenylalanine + 0.134 L-Tyrosine + 3.1e-05 Malonyl-CoA + 9.8e-05 Succinyl-CoA + 0.08899 L-Cysteine + 0.000223 Tetrahydrofolate + 0.004512 Cl- + 0.4378 L-Leucine + 0.02481 dATP + 0.03327 Putrescine + 0.0921 L-Histidine + 0.000223 5-10-Methylenetetrahydrofolate + 0.2148 L-Proline + 0.2342 L-Asparagine + 0.003008 Co2+ + 0.4119 L-Valine + 0.2465 L-Threonine + 0.000223 10-Formyltetrahydrofolate + 0.000223 Chorismate + 0.000223 Riboflavin + 0.02561 dGTP + 0.007519 Mg + 0.006744 Spermidine + 0.2823 L-Isoleucine + 0.000223 5-Methyltetrahydrofolate + 0.02561 dCTP + 0.02481 TTP + 0.000223 Siroheme + 5.5e-05 Bactoprenyl diphosphate + 0.006767 Fe2+ + 0.006767 fe3 + 0.001345 two linked disacharide tripeptide murein units (uncrosslinked, middle of chain) + 0.000605 two disacharide linked murein units, tripeptide crosslinked tetrapeptide (A2pm->D-ala) (middle of chain) + 0.005381 two linked disacharide tetrapeptide murein units (uncrosslinked, middle of chain) + 0.005448 two disacharide linked murein units, tetrapeptide corsslinked tetrapeptide (A2pm->D-ala) (middle of chain) + 0.000673 three disacharide linked murein units (tetrapeptide crosslinked tetrapeptide (A2pm->D-ala) & tetrapeptide corsslinked tetrapeptide (A2pm->D-ala)) (middle of chain) => 59.81 ADP + 58.8062 Phosphate + 0.7498 PPi + 59.81 H+ + Biomass